Organism: Rhinopithecus roxellana. Proteins placed by automatic annotation (unreviewed entries).

Sub-pathway: (S)-3-hydroxy-3-methylglutaryl-CoA from 3-isovaleryl-CoA
Step 1 of 3: isovaleryl-CoA dehydrogenase (EC 1.3.8.4); short-chain acyl-CoA dehydrogenase (EC 1.3.8.1). Genes: IVD (A0A2K6NB79)
  3-methylbutanoyl-CoA + oxidized [electron-transfer flavoprotein] + H(+) = 3-methylbut-2-enoyl-CoA + reduced [electron-transfer flavoprotein] [RHEA:12276]
  butanoyl-CoA + oxidized [electron-transfer flavoprotein] + H(+) = (2E)-butenoyl-CoA + reduced [electron-transfer flavoprotein] [RHEA:24004]
  pentanoyl-CoA + oxidized [electron-transfer flavoprotein] + H(+) = (2E)-pentenoyl-CoA + reduced [electron-transfer flavoprotein] [RHEA:43456]
  hexanoyl-CoA + oxidized [electron-transfer flavoprotein] + H(+) = (2E)-hexenoyl-CoA + reduced [electron-transfer flavoprotein] [RHEA:43464]
Step 1 of 3: isovaleryl-CoA dehydrogenase (EC 1.3.8.4); short-chain acyl-CoA dehydrogenase (EC 1.3.8.1). Genes: IVD (A0A2K6NB55)
  3-methylbutanoyl-CoA + oxidized [electron-transfer flavoprotein] + H(+) = 3-methylbut-2-enoyl-CoA + reduced [electron-transfer flavoprotein] [RHEA:12276]
  pentanoyl-CoA + oxidized [electron-transfer flavoprotein] + H(+) = (2E)-pentenoyl-CoA + reduced [electron-transfer flavoprotein] [RHEA:43456]
  butanoyl-CoA + oxidized [electron-transfer flavoprotein] + H(+) = (2E)-butenoyl-CoA + reduced [electron-transfer flavoprotein] [RHEA:24004]
  hexanoyl-CoA + oxidized [electron-transfer flavoprotein] + H(+) = (2E)-hexenoyl-CoA + reduced [electron-transfer flavoprotein] [RHEA:43464]
Step 2 of 3: methylcrotonoyl-CoA carboxylase (EC 6.4.1.4). Genes: MCCC2 (A0A2K6QFL4)
  3-methylbut-2-enoyl-CoA + hydrogencarbonate + ATP = 3-methyl-(2E)-glutaconyl-CoA + ADP + phosphate + H(+) [RHEA:13589]

Pathway: L-leucine degradation (amino-acid degradation) in Rhinopithecus roxellana.
